MapMan bin: Lipid metabolism > phytosterol biosynthesis > plant sterol pathway
Species: Vaccinium macrocarpon
Database: MapMan bin assignment (PLAZA 5.0)
Identifier: 5.5.1
Parent bin: Lipid metabolism > phytosterol biosynthesis
Child terms with annotated genes: Lipid metabolism > phytosterol biosynthesis > plant sterol pathway > sterol C-24 methyltransferase (2); Lipid metabolism > phytosterol biosynthesis > plant sterol pathway > obtusifoliol 14-alpha demethylase (2); Lipid metabolism > phytosterol biosynthesis > plant sterol pathway > sterol delta14 reductase (1); Lipid metabolism > phytosterol biosynthesis > plant sterol pathway > sterol delta8-delta7 isomerase (2); Lipid metabolism > phytosterol biosynthesis > plant sterol pathway > delta7-sterol C-5 desaturase (2); Lipid metabolism > phytosterol biosynthesis > plant sterol pathway > sterol delta7 reductase (1); Lipid metabolism > phytosterol biosynthesis > plant sterol pathway > sterol delta24 reductase (2); Lipid metabolism > phytosterol biosynthesis > plant sterol pathway > cyclopropylsterol isomerase (CPI) (1)

Lipid metabolism > phytosterol biosynthesis > plant sterol pathway > sterol C-24 methyltransferase (2):
- vmacro13686
- vmacro20091

Lipid metabolism > phytosterol biosynthesis > plant sterol pathway > obtusifoliol 14-alpha demethylase (2):
vmacro01014, vmacro01015

Lipid metabolism > phytosterol biosynthesis > plant sterol pathway > sterol delta14 reductase (1):
vmacro07366

Lipid metabolism > phytosterol biosynthesis > plant sterol pathway > sterol delta8-delta7 isomerase (2):
vmacro04885, vmacro15975

Lipid metabolism > phytosterol biosynthesis > plant sterol pathway > delta7-sterol C-5 desaturase (2):
vmacro18068 vmacro05536

Lipid metabolism > phytosterol biosynthesis > plant sterol pathway > sterol delta7 reductase (1):
vmacro17056

Lipid metabolism > phytosterol biosynthesis > plant sterol pathway > sterol delta24 reductase (2):
- vmacro10903
- vmacro00468

Lipid metabolism > phytosterol biosynthesis > plant sterol pathway > cyclopropylsterol isomerase (CPI) (1):
vmacro19214
